MapMan bin: Multi-process regulation > TOR (Target Of Rapamycin) signalling > TOR kinase substrates > TOR-dependent ribosomal protein S6 kinase (S6K)
Species: Coffea canephora
Database: MapMan bin assignment (PLAZA 5.0)
Identifier: 27.10.2.1
Parent bin: Multi-process regulation > TOR (Target Of Rapamycin) signalling > TOR kinase substrates

Genes assigned to this bin (3):
- Cc01_g07630
- Cc02_g05150
- Cc04_g16090
